Organism: Daucus carota
Source: MapMan bin assignment (PLAZA 5.0)

Genes assigned to this bin (1):
- DCAR_025995

MapMan bin: Chromatin organisation > post-translational histone modification > histone lysine methylation > COMPASS histone trimethylation complex > auxiliary component S2Lb
Identifier: 12.3.3.1.4
Parent bin: Chromatin organisation > post-translational histone modification > histone lysine methylation > COMPASS histone trimethylation complex
